A KEGG organism pathway
Organism: Vidua chalybeata (village indigobird) (Eukaryotes > Animals > Birds > Passeriformes)
The steps and any description are KEGG's general ones. This genome's genes are matched to them by orthology.
Only part of this genome's gene assignments is listed here.

Interactions and regulation (reference wiring, genes placed by orthology)
BMP4/BMP6 activates BMPR1A/BMPR1B.
BMPR1A/BMPR1B activates SMAD1/SMAD5 by phosphorylation.
BMPR1A/BMPR1B binds BMPR2/ACVR2A and HJV.
Fe3+ activates TFRC.
RGMA binds BMPR1A/BMPR1B.
GREM2/GREM1 inhibits BMP4 group (BMP4, BMP5, BMP6, BMP7, GDF5, GDF6, GDF7, AMH, 128799791 [BMP8]).
BMP4 group activates BMPR2/AMHR2.
NBL1 inhibits BMP4 group.
CHRD inhibits BMP4 group.
BMP4 activates BMPR1A/BMPR1B.
NOG/128796223 [NOG] inhibits BMP4 group.
BAMBI inhibits BMPR1A/BMPR1B.
SMAD1/SMAD5 induces expression of ID2/ID4.
MAPK1 inhibits SMAD1/SMAD5 and SMAD2/SMAD3/128782851 [SMAD2].
THBS1 inhibits LTBP1.
LTBP1 inhibits TGFB2/TGFB3.
TGFB2/TGFB3 activates TGFBR2/128791057 [TGFBR2].
TGFBR2/128791057 [TGFBR2] activates RHOA and PPP2R1A/PPP2CB/PPP2CA.
PPP2R1A/PPP2CB/PPP2CA activates RPS6KB2/RPS6KB1 by dephosphorylation.
RHOA activates ROCK1.
DCN inhibits TGFB2/TGFB3.
IFNG indirectly activates SMAD6/128801246 [SMAD6].
SMAD6/128801246 [SMAD6] inhibits SMAD2/SMAD3/128782851 [SMAD2] and SMAD1/SMAD5.
BAMBI inhibits TGFBR1.
TGFBR1 activates SMAD2/SMAD3/128782851 [SMAD2] by phosphorylation.
ZFYVE16/ZFYVE9 dissociates from SMAD2/SMAD3/128782851 [SMAD2].
SMAD2/SMAD3/128782851 [SMAD2] activates the complex of TFDP1 + E2F4 + RBL1.
The complex of TFDP1 + E2F4 + RBL1 represses expression of MYC.
MYC inhibits 128781954 [CDKN2B].
The complex of SKP1 + CUL1 + RBX1 inhibits SMAD2/SMAD3/128782851 [SMAD2].
SKI binds the complex of NCOR1 + SKIL + HDAC2/HDAC1 + SIN3A.
FMOD inhibits TGFB2/TGFB3.
NRROS activates TGFB2/TGFB3 by binding.
The complex of SP1 + EP300/CREBBP induces expression of 128781954 [CDKN2B].
FST inhibits INHBA/128801575 [INHBC].
INHBA/128801575 [INHBC] activates ACVR2A/ACVR2B.
INHBA/128801575 [INHBC] inhibits TGFB2/TGFB3 and NODAL.
NODAL activates ACVR2A/ACVR2B.
128785710 [LEFTY] inhibits TGFB2/TGFB3 and NODAL.
BAMBI inhibits ACVR1B.
ACVR1B activates SMAD2/SMAD3/128782851 [SMAD2] by phosphorylation.
ACVR1B/ACVR1C activates SMAD2/SMAD3/128782851 [SMAD2] by phosphorylation.
SMAD2/SMAD3/128782851 [SMAD2] induces expression of PITX2.

Genes
SKP1 (128795585): S-phase kinase-associated protein 1 [K03094]
CUL1 (128785429): cullin 1 [K03347]
PPP2R1A (128802334): serine/threonine-protein phosphatase 2A regulatory subunit A [K03456]
RBX1 (128787773): E3 ubiquitin-protein ligase RBX1 [K03868; EC 2.3.2.32]
MAPK1 (128796975): mitogen-activated protein kinase 1/3 [K04371; EC 2.7.11.24]
MYC (128800353): Myc proto-oncogene protein [K04377]
PPP2CB (128786921): serine/threonine-protein phosphatase 2A catalytic subunit [K04382; EC 3.1.3.16]
PPP2CA (128795586): serine/threonine-protein phosphatase 2A catalytic subunit [K04382; EC 3.1.3.16]
128791057: TGF-beta receptor type-2 [K04388; EC 2.7.11.30]
TGFBR2 (128798768): TGF-beta receptor type-2 [K04388; EC 2.7.11.30]
EP300 (128788114): E1A/CREB-binding protein [K04498; EC 2.3.1.48]
CREBBP (128796023): E1A/CREB-binding protein [K04498; EC 2.3.1.48]
SMAD2 (128781929): mothers against decapentaplegic homolog 2 [K04500]
128782851: mothers against decapentaplegic homolog 2 [K04500]
RHOA (128794014): Ras homolog gene family, member A [K04513]
ROCK1 (128787239): Rho-associated protein kinase 1 [K04514; EC 2.7.11.39]
NCOR1 (128798017): nuclear receptor co-repressor 1 [K04650]
CHRD (128792830): chordin [K04657]
128796223: noggin [K04658]
NOG (128797653): noggin [K04658]
DCN (128788726): decorin [K04660]
FST (128781804): follistatin [K04661]
BMP4 (128789911): bone morphogenetic protein 4 [K04662]
BMP5 (128785712): bone morphogenetic protein 5 [K04663]
GDF5 (128796756): growth differentiation factor 5 [K04664]
AMH (128800505): anti-mullerian hormone [K04665]
NODAL (128800850): nodal [K04666]
INHBA (128791616): inhibin beta A chain [K04667]
128785710: left-right determination factor [K04668]
ACVR2A (128790408): activin receptor type-2A [K04670; EC 2.7.11.30]
BMPR2 (128790492): bone morphogenetic protein receptor type-2 [K04671; EC 2.7.11.30]
AMHR2 (128801542): anti-mullerian hormone receptor type-2 [K04672; EC 2.7.11.30]
BMPR1A (128791769): bone morphogenetic protein receptor type-1A [K04673; EC 2.7.11.30]
TGFBR1 (128787459): TGF-beta receptor type-1 [K04674; EC 2.7.11.30]
SMAD1 (128787283): mothers against decapentaplegic homolog 1 [K04676]
SMAD6 (128794859): mothers against decapentaplegic homolog 6 [K04677]
128801246: mothers against decapentaplegic homolog 6 [K04677]
ZFYVE16 (128782515): MAD, mothers against decapentaplegic interacting protein [K04679]
ZFYVE9 (128792141): MAD, mothers against decapentaplegic interacting protein [K04679]
RBL1 (128796716): retinoblastoma-like protein 1 [K04681]
E2F4 (128793849): transcription factor E2F4/5 [K04682]
TFDP1 (128784196): transcription factor Dp-1 [K04683]
SP1 (128801534): transcription factor Sp1 [K04684]
128781954: cyclin-dependent kinase inhibitor 2B [K04685]
PITX2 (128787573): paired-like homeodomain transcription factor 2 [K04686]
IFNG (128788295): interferon gamma [K04687]
RPS6KB2 (128789779): ribosomal protein S6 kinase beta [K04688; EC 2.7.11.1]
RPS6KB1 (128797932): ribosomal protein S6 kinase beta [K04688; EC 2.7.11.1]
HDAC2 (128786024): histone deacetylase 1/2 [K06067; EC 3.5.1.98]
HDAC1 (128799886): histone deacetylase 1/2 [K06067; EC 3.5.1.98]
TFRC (128792886): transferrin receptor [K06503]
FBN1 (128794543): fibrillin 1 [K06825]
FMOD (128799416): fibromodulin [K08121]
BAMBI (128800094): BMP and activin membrane-bound inhibitor [K10162]
SIN3A (128794642): paired amphipathic helix protein Sin3a [K11644]
TGFB2 (128785211): transforming growth factor beta-2 [K13376]
TGFB3 (128790330): transforming growth factor beta-3 [K13377]
ACVR1B (128801563): activin receptor type-1B [K13567; EC 2.7.11.30]
ACVR1C (128790585): activin receptor type-1C [K13568; EC 2.7.11.30]
BMPR1B (128786774): bone morphogenetic protein receptor type-1B [K13578; EC 2.7.11.30]
ACVR2B (128792050): activin receptor type-2B [K13596; EC 2.7.11.30]
BMP6 (128790171): bone morphogenetic protein 6 [K16620]
BMP7 (128796836): bone morphogenetic protein 7 [K16621]
128799791: bone morphogenetic protein 8 [K16622]
SMAD5 (128795659): mothers against decapentaplegic homolog 5 [K16790]
THBS1 (128789412): thrombospondin 1 [K16857]
ID2 (128786385): DNA-binding protein inhibitor ID2 [K17693]
ID4 (128789226): DNA-binding protein inhibitor ID4 [K17695]
SKIL (128793114): Ski-like protein [K18499]
NBL1 (128799048): neuroblastoma suppressor of tumorigenicity 1 [K19558]
LTBP1 (128785856): latent transforming growth factor beta binding protein 1 [K19559]
GDF6 (128794422): growth differentiation factor 6 [K20012]
GDF7 (128786097): growth differentiation factor 7 [K20013]
128801575: inhibin beta C chain [K22688]
RGMA (128794795): repulsive guidance molecule A [K23096]
HJV (128801377): hemojuvelin [K23100]
GREM2 (128785930): gremlin [K23318]
GREM1 (128789525): gremlin [K23318]
SMAD3 (128794530): mothers against decapentaplegic homolog 3 [K23605]
NRROS (128793154): transforming growth factor beta activator LRRC33 [K26317]
SKI (128799071): Ski oncogene [K26503]

The pathway described above: TGF-beta signaling pathway - Vidua chalybeata (village indigobird)
KEGG pathway vcha04350
Class: Environmental Information Processing > Signal transduction

The transforming growth factor-beta (TGF-beta) family members, which include TGF-betas, activins and bone morphogenetic proteins (BMPs), are structurally related secreted cytokines found in species ranging from worms and insects to mammals. A wide spectrum of cellular functions such as proliferation, apoptosis, differentiation and migration are regulated by TGF-beta family members. TGF-beta family member binds to the Type II receptor and recruits Type I, whereby Type II receptor phosphorylates and activates Type I. The Type I receptor, in turn, phosphorylates receptor-activated Smads ( R-Smads: Smad1, Smad2, Smad3, Smad5, and Smad8). Once phosphorylated, R-Smads associate with the co-mediator Smad, Smad4, and the heteromeric complex then translocates into the nucleus. In the nucleus, Smad complexes activate specific genes through cooperative interactions with other DNA-binding and coactivator (or co-repressor) proteins.
